Serine biosynthesis in Amniculibacterium G2-70

Genome GCF_014353055.1 (Bacteroidota); 4 of 4 orthologous groups present.

- SerA, Phosphoglycerate dehydrogenase (COG0111; EC 1.1.1.95): H9Q20_RS05745 (WP_187478499.1, 309 aa), H9Q20_RS12360 (WP_124643186.1, 319 aa)
  (2R)-3-phosphoglycerate + NAD(+) = 3-phosphooxypyruvate + NADH + H(+)
- SerC, Phosphoserine aminotransferase (COG1932; EC 2.6.1.52): H9Q20_RS12365 (WP_124643184.1, 352 aa)
  (1) O-phospho-L-serine + 2-oxoglutarate = 3-phosphooxypyruvate + L-glutamate. (2) 4-(phosphooxy)-L-threonine + 2-oxoglutarate = (R)-3-hydroxy-2-oxo-4-phosphooxybutanoate + L-glutamate
- SerB, Phosphoserine phosphatase (COG0560; EC 3.1.3.3): H9Q20_RS10580 (WP_124639970.1, 195 aa)
  (1) O-phospho-L-serine + H2O = L-serine + phosphate. (2) O-phospho-D-serine + H2O = D-serine + phosphate
- GlyA, Glycine/serine hydroxymethyltransferase (COG0112; EC 2.1.2.1): H9Q20_RS09800 (WP_124640053.1, 423 aa)
  (6R)-5,10-methylene-5,6,7,8-tetrahydrofolate + glycine + H2O = (6S)-5,6,7,8-tetrahydrofolate + L-serine
